Organism: Necator americanus. Proteins placed by automatic annotation (unreviewed entries).

Member: ribonucleoside-diphosphate reductase (EC 1.17.4.1). Genes: NECAME_14210 (W2SP29)
  a 2'-deoxyribonucleoside 5'-diphosphate + [thioredoxin]-disulfide + H2O = a ribonucleoside 5'-diphosphate + [thioredoxin]-dithiol [RHEA:23252]

Pathway: DNA replication (genetic information processing) in Necator americanus.
